A KEGG organism pathway
Organism: Pelagerythrobacter marinus (Prokaryotes > Bacteria > Alphaproteobacteria > Pelagerythrobacter)
The steps and any description are KEGG's general ones. This genome's genes are matched to them by orthology.
Only part of this genome's gene assignments is listed here.

## Reaction sequence 1 (genes listed for only part of it)
1. Chorismate <=> 4-Hydroxybenzoate. Reaction R01302.
2. 4-Hydroxybenzoate + all-trans-Polyprenyl diphosphate => 4-Hydroxy-3-polyprenylbenzoate. all-trans-Polyprenyl diphosphate + 4-Hydroxybenzoate <=> 4-Hydroxy-3-polyprenylbenzoate + Diphosphate (R05000, EC 2.5.1.39). Catalysed by 4-hydroxybenzoate polyprenyltransferase: ubiA (NCF86_06970).
3. 4-Hydroxy-3-polyprenylbenzoate => 2-Polyprenylphenol. Reaction R04985.
4. 2-Polyprenylphenol => 2-Polyprenyl-6-hydroxyphenol. 2-Polyprenylphenol + Prephenate + Acceptor <=> 2-Polyprenyl-6-hydroxyphenol + Phenylpyruvate + CO2 + Reduced acceptor (R13439, EC 1.97.1.15). Catalysed by 2-(all-trans-polyprenyl)phenol 6-hydroxylase (prephenate) UbiU: NCF86_15605; 2-(all-trans-polyprenyl)phenol 6-hydroxylase (prephenate) UbiV: NCF86_15600.
5. 2-Polyprenyl-6-hydroxyphenol => 2-Polyprenyl-6-methoxyphenol. 2-Polyprenyl-6-hydroxyphenol + S-Adenosyl-L-methionine <=> 2-Polyprenyl-6-methoxyphenol + S-Adenosyl-L-homocysteine (R08769, EC 2.1.1.222). Catalysed by 2-polyprenyl-6-hydroxyphenyl methylase / 3-demethylubiquinone-9 3-methyltransferase: ubiG (NCF86_10840).
6. 2-Polyprenyl-6-methoxyphenol => 2-Methoxy-6-all-trans-polyprenyl-1,4-benzoquinol. 2-Polyprenyl-6-methoxyphenol + Prephenate + Acceptor <=> 2-Methoxy-6-all-trans-polyprenyl-1,4-benzoquinol + Phenylpyruvate + CO2 + Reduced acceptor (R13440, EC 1.97.1.15). Catalysed by 2-(all-trans-polyprenyl)phenol 6-hydroxylase (prephenate) UbiU: NCF86_15605; 2-(all-trans-polyprenyl)phenol 6-hydroxylase (prephenate) UbiV: NCF86_15600.
7. 2-Methoxy-6-all-trans-polyprenyl-1,4-benzoquinol => 5-Methoxy-2-methyl-3-(all-trans-polyprenyl)benzene-1,4-diol. S-Adenosyl-L-methionine + 2-Methoxy-6-all-trans-polyprenyl-1,4-benzoquinol <=> S-Adenosyl-L-homocysteine + 5-Methoxy-2-methyl-3-(all-trans-polyprenyl)benzene-1,4-diol (R09737, EC 2.1.1.201). Catalysed by demethylmenaquinone methyltransferase / 2-methoxy-6-polyprenyl-1,4-benzoquinol methylase: NCF86_15065.
8. 5-Methoxy-2-methyl-3-(all-trans-polyprenyl)benzene-1,4-diol => 3-Demethylubiquinol. 5-Methoxy-2-methyl-3-(all-trans-polyprenyl)benzene-1,4-diol + Prephenate + Acceptor <=> 3-Demethylubiquinol + Phenylpyruvate + CO2 + Reduced acceptor (R13441, EC 1.97.1.15). Catalysed by 2-(all-trans-polyprenyl)phenol 6-hydroxylase (prephenate) UbiU: NCF86_15605; 2-(all-trans-polyprenyl)phenol 6-hydroxylase (prephenate) UbiV: NCF86_15600.
9. 3-Demethylubiquinol => Ubiquinol. S-Adenosyl-L-methionine + 3-Demethylubiquinol <=> S-Adenosyl-L-homocysteine + Ubiquinol (R12657, EC 2.1.1.64). Catalysed by 2-polyprenyl-6-hydroxyphenyl methylase / 3-demethylubiquinone-9 3-methyltransferase: ubiG.

## Reaction sequence 2 (genes listed for only part of it)
1. Chorismate <=> 4-Hydroxybenzoate. Reaction R01302.
2. 4-Hydroxybenzoate + all-trans-Polyprenyl diphosphate => 4-Hydroxy-3-polyprenylbenzoate. Reaction R05000 (ubiA), as in step 2 of reaction sequence 1.
3. 4-Hydroxy-3-polyprenylbenzoate => 2-Polyprenylphenol. Reaction R04985.
4. 2-Polyprenylphenol => 2-Polyprenyl-6-hydroxyphenol. 2-Polyprenylphenol + NADPH + H+ + Oxygen <=> 2-Polyprenyl-6-hydroxyphenol + NADP+ + H2O (R08768, EC 1.14.13.240). Catalysed by 2-polyprenylphenol 6-hydroxylase: ubiI (NCF86_16735).
5. 2-Polyprenyl-6-hydroxyphenol => 2-Polyprenyl-6-methoxyphenol. Reaction R08769 (ubiG), as in step 5 of reaction sequence 1.
6. 2-Polyprenyl-6-methoxyphenol => 2-Methoxy-6-all-trans-polyprenyl-1,4-benzoquinol. Reaction R12658.
7. 2-Methoxy-6-all-trans-polyprenyl-1,4-benzoquinol => 5-Methoxy-2-methyl-3-(all-trans-polyprenyl)benzene-1,4-diol. Reaction R09737 (NCF86_15065), as in step 7 of reaction sequence 1.
8. 5-Methoxy-2-methyl-3-(all-trans-polyprenyl)benzene-1,4-diol => 3-Demethylubiquinol. 5-Methoxy-2-methyl-3-(all-trans-polyprenyl)benzene-1,4-diol + Reduced acceptor + Oxygen <=> 3-Demethylubiquinol + Acceptor + H2O (R12067, EC 1.14.99.60). Catalysed by 3-demethoxyubiquinol 3-hydroxylase: NCF86_12675.
9. 3-Demethylubiquinol => Ubiquinol. Reaction R12657 (ubiG), as in step 9 of reaction sequence 1.

## Further reactions
- Chorismate <=> Isochorismate (R01717, EC 5.4.4.2). Catalysed by isochorismate synthase: NCF86_04785.
- Demethylmenaquinol => Menaquinol. Demethylmenaquinol + S-Adenosyl-L-methionine <=> Menaquinol + S-Adenosyl-L-homocysteine (R09736, EC 2.1.1.163). Catalysed by demethylmenaquinone methyltransferase / 2-methoxy-6-polyprenyl-1,4-benzoquinol methylase: NCF86_15065.
- Links 2-Polyprenyl-3-methyl-6-methoxy-1,4-benzoquinone and 2-Polyprenyl-3-methyl-5-hydroxy-6-methoxy-1,4-benzoquinone. 2-Polyprenyl-3-methyl-6-methoxy-1,4-benzoquinone + Reduced acceptor + Oxygen <=> 2-Polyprenyl-3-methyl-5-hydroxy-6-methoxy-1,4-benzoquinone + Acceptor + H2O (R08775, EC 1.14.13.-). Catalysed by 3-demethoxyubiquinol 3-hydroxylase: NCF86_12675.
- 3-(4-Hydroxyphenyl)pyruvate => Homogentisate. 3-(4-Hydroxyphenyl)pyruvate + Oxygen <=> Homogentisate + CO2 (R02521, EC 1.13.11.27). Catalysed by 4-hydroxyphenylpyruvate dioxygenase: hppD (NCF86_05845).
- 2-Polyprenyl-6-methoxy-1,4-benzoquinone + S-Adenosyl-L-methionine <=> 2-Polyprenyl-3-methyl-6-methoxy-1,4-benzoquinone + S-Adenosyl-L-homocysteine (R08774). Catalysed by demethylmenaquinone methyltransferase / 2-methoxy-6-polyprenyl-1,4-benzoquinol methylase: NCF86_15065.

The pathway described above: Ubiquinone and other terpenoid-quinone biosynthesis - Pelagerythrobacter marinus
KEGG pathway pmas00130
Class: Metabolism > Metabolism of cofactors and vitamins

Ubiquinone (UQ), also called coenzyme Q, and plastoquinone (PQ) are electron carriers in oxidative phosphorylation and photosynthesis, respectively. The quinoid nucleus of ubiquinone is derived from the shikimate pathway; 4-hydroxybenzoate is directly formed from chorismate in bacteria, while it can be formed from either chorismate or tyrosine in yeast. The following biosynthesis of terpenoid moiety involves reactions of prenylation, decarboxylation, and three hydroxylations alternating with three methylations. The order of these reactions are somewhat different between bacteria and yeast. Phylloquinone (vitamin K1), menaquinone (vitamin K2), and tocopherol (vitamin E) are fat-soluble vitamins. Phylloquinone is a compound present in all photosynthetic plants serving as a cofactor for photosystem I-mediated electron transport. Menaquinone is an obligatory component of the electron-transfer pathway in bacteria.
